Pathway: Biosynthesis of various plant secondary metabolites - Ottowia testudinis
KEGG pathway otd00999
Organism: Ottowia testudinis (Prokaryotes > Bacteria > Betaproteobacteria > Ottowia)
The steps and any description are KEGG's general ones. This genome's genes are matched to them by orthology.
Class: Metabolism > Biosynthesis of other secondary metabolites

Reactions:
- L-Methionine => S-Adenosyl-L-methionine. Orthophosphate + Diphosphate + S-Adenosyl-L-methionine <=> ATP + L-Methionine + H2O (R00177, EC 2.5.1.6). Catalysed by S-adenosylmethionine synthetase: J1M35_17190.
- 3-Dehydroshikimate => 3,5-Dehydroshikimate. 3-Dehydroshikimate + NADP+ <=> 3,5-Dehydroshikimate + NADPH + H+ (R12885, EC 1.1.1.25). Catalysed by shikimate dehydrogenase: aroE (J1M35_00305).
